L-histidine degradation into L-glutamate in Flavobacterium nackdongense

Class: Amino-acid degradation. Proteins placed by automatic annotation (unreviewed entries).

Sub-pathway: N-formimidoyl-L-glutamate from L-histidine
Step 1 of 3: histidine ammonia-lyase (EC 4.3.1.3). Genes: hutH (E1750_04840, A0A4P6YBZ8)
  L-histidine = trans-urocanate + NH4(+) [RHEA:21232]
Step 2 of 3: urocanate hydratase (EC 4.2.1.49). Genes: E1750_07340 (A0A4P6Y7J7)
  4-imidazolone-5-propanoate = trans-urocanate + H2O [RHEA:13101]
Step 3 of 3: imidazolonepropionase (EC 3.5.2.7). Genes: hutI (E1750_16580, A0A4P6YIC7)
  4-imidazolone-5-propanoate + H2O = N-formimidoyl-L-glutamate [RHEA:23660]
